Degradation of flavonoids - Pseudomonas chlororaphis PA23
KEGG pathway pch00946
Organism: Pseudomonas chlororaphis PA23 (Prokaryotes > Bacteria > other Gammaproteobacteria > Pseudomonas)
The steps and any description are KEGG's general ones. This genome's genes are matched to them by orthology.
Class: Metabolism > Biosynthesis of other secondary metabolites

Reactions
  Daidzin => Daidzein. Daidzin + H2O <=> Daidzein + beta-D-Glucose (R13051, EC 3.2.1.21). Catalysed by beta-glucosidase: EY04_06195.
  Genistin => Genistein. Genistin + H2O <=> Genistein + beta-D-Glucose (R13052, EC 3.2.1.21). Catalysed by beta-glucosidase: EY04_06195.
  Isoquercitrin => Quercetin. Isoquercitrin + H2O <=> Quercetin + beta-D-Glucose (R13065, EC 3.2.1.21). Catalysed by beta-glucosidase: EY04_06195.
  Naringenin 7-O-beta-D-glucoside => Naringenin. Naringenin 7-O-beta-D-glucoside + H2O <=> Naringenin + beta-D-Glucose (R13081, EC 3.2.1.21). Catalysed by beta-glucosidase: EY04_06195.
